Organism: Zymoseptoria tritici ST99CH_3D7. Proteins placed by automatic annotation (unreviewed entries).

Sub-pathway: thiamine phosphate from 4-amino-2-methyl-5-diphosphomethylpyrimidine and 4-methyl-5-(2-phosphoethyl)-thiazole
Step 1 of 1: thiamine phosphate synthase (EC 2.5.1.3); hydroxyethylthiazole kinase (EC 2.7.1.50). Genes: ZT3D7_G4007 (A0A1X7RPF0)
  2-[(2R,5Z)-2-carboxy-4-methylthiazol-5(2H)-ylidene]ethyl phosphate + 4-amino-2-methyl-5-(diphosphooxymethyl)pyrimidine + 2 H(+) = thiamine phosphate + CO2 + diphosphate [RHEA:47844]
  4-methyl-5-(2-phosphooxyethyl)-thiazole + 4-amino-2-methyl-5-(diphosphooxymethyl)pyrimidine + H(+) = thiamine phosphate + diphosphate [RHEA:22328]
  2-(2-carboxy-4-methylthiazol-5-yl)ethyl phosphate + 4-amino-2-methyl-5-(diphosphooxymethyl)pyrimidine + 2 H(+) = thiamine phosphate + CO2 + diphosphate [RHEA:47848]
  5-(2-hydroxyethyl)-4-methylthiazole + ATP = 4-methyl-5-(2-phosphooxyethyl)-thiazole + ADP + H(+) [RHEA:24212]

Not placed at a step:
Member. Genes: ZT3D7_G661 (A0A1X7RET1)
  N(6)-(pyridoxal phosphate)-L-lysyl-[4-amino-5-hydroxymethyl-2-methylpyrimidine phosphate synthase] + L-histidyl-[4-amino-5-hydroxymethyl-2-methylpyrimidine phosphate synthase] + 2 Fe(3+) + 4 H2O = L-lysyl-[4-amino-5-hydroxymethyl-2-methylpyrimidine phosphate synthase] + (2S)-2-amino-5-hydroxy-4-oxopentanoyl-[4-amino-5-hydroxymethyl-2-methylpyrimidine phosphate synthase] + 4-amino-2-methyl-5-(phosphooxymethyl)pyrimidine + 3-oxopropanoate + 2 Fe(2+) + 2 H(+) [RHEA:65756]

Pathway: thiamine diphosphate biosynthesis (cofactor biosynthesis) in Zymoseptoria tritici ST99CH_3D7.
